A KEGG organism pathway
Organism: Staphylococcus casei (Prokaryotes > Bacteria > Bacilli > Staphylococcus)
Projected from a reference pathway through KEGG orthologs, so not all of it need apply to this organism.

Reactions
  D-Glucose 1-phosphate => UDP-glucose. UTP + D-Glucose 1-phosphate <=> Diphosphate + UDP-glucose (R00289, EC 2.7.7.9). Catalysed by UTP--glucose-1-phosphate uridylyltransferase: galU (QMO72_10820).
  D-Glucose 1-phosphate <=> D-Glucose 6-phosphate (R08639, EC 5.4.2.2). Catalysed by phosphoglucomutase: QMO72_09350.
  D-Glucose => D-Glucose 6-phosphate. ATP + D-Glucose <=> ADP + D-Glucose 6-phosphate (R00299, EC 2.7.1.2). Catalysed by glucokinase: QMO72_06835.
  D-Glucose 6-phosphate <=> D-Fructose 6-phosphate (R00771, EC 5.3.1.9). Catalysed by glucose-6-phosphate isomerase: QMO72_09745.
  alpha,alpha'-Trehalose 6-phosphate => D-Glucose + D-Glucose 6-phosphate. H2O + alpha,alpha'-Trehalose 6-phosphate <=> D-Glucose + D-Glucose 6-phosphate (R00837, EC 3.2.1.93). Catalysed by trehalose-6-phosphate hydrolase: treC (QMO72_12180).
  alpha,alpha-Trehalose => alpha,alpha'-Trehalose 6-phosphate. alpha,alpha-Trehalose + Protein N(pi)-phospho-L-histidine <=> alpha,alpha'-Trehalose 6-phosphate + Protein histidine (R02780, EC 2.7.1.201). Catalysed by sugar PTS system EIIA component: QMO72_07385; trehalose PTS system EIIBC or EIIBCA component: treP (QMO72_12185).
  6-Phospho-beta-D-glucosyl-(1,4)-D-glucose => D-Glucose 6-phosphate + D-Glucose. 6-Phospho-beta-D-glucosyl-(1,4)-D-glucose + H2O <=> D-Glucose + D-Glucose 6-phosphate (R00839, EC 3.2.1.86). Catalysed by 6-phospho-beta-glucosidase: QMO72_02130, QMO72_02135, QMO72_02655.
  Maltose => D-Glucose. Maltose + H2O <=> 2 D-Glucose (R00028, EC 3.2.1.20). Catalysed by alpha-glucosidase: QMO72_07030.
  Maltose => Maltose 6'-phosphate. Protein N(pi)-phospho-L-histidine + Maltose <=> Protein histidine + Maltose 6'-phosphate (R04111, EC 2.7.1.208). Catalysed by alpha-glucoside PTS system EIICB component: QMO72_03110, QMO72_11335; sugar PTS system EIIA component: QMO72_07385; maltose/glucose PTS system EIICB component: QMO72_01440.
  Sucrose => D-Glucose + D-Fructose. Sucrose + H2O <=> D-Fructose + D-Glucose (R00801, EC 3.2.1.20, 3.2.1.26). Catalysed by alpha-glucosidase: QMO72_07030; beta-fructofuranosidase: QMO72_04435, QMO72_13095.
  D-Fructose => D-Fructose 6-phosphate. ATP + D-Fructose <=> ADP + D-Fructose 6-phosphate (R00760, EC 2.7.1.4). Catalysed by fructokinase: QMO72_04440.
  Sucrose => Sucrose 6-phosphate. Sucrose + Protein N(pi)-phospho-L-histidine <=> Sucrose 6-phosphate + Protein histidine (R00811, EC 2.7.1.211). Catalysed by sucrose PTS system EIIBCA or EIIBC component: QMO72_02790, QMO72_03165.
  Sucrose 6-phosphate => D-Fructose + D-Glucose 6-phosphate. Sucrose 6-phosphate + H2O <=> D-Fructose + D-Glucose 6-phosphate (R03921, EC 3.2.1.26). Catalysed by beta-fructofuranosidase: QMO72_04435, QMO72_13095.

Name of this pathway: Starch and sucrose metabolism - Staphylococcus casei
KEGG pathway scaq00500
Class: Metabolism > Carbohydrate metabolism
